cellulose biosynthesis

Organism: Zostera marina
Source: ZmarinaCyc enzyme list, placed on PMN pathways by enzyme name (computationally predicted pathway/genome database)

Identifier: PWY-1001
Pathway class: Primary Cell Wall; Polysaccharide Biosynthesis; Secondary Cell Wall
Evidence in the reference record: experimental

Summary (from the reference record of this pathway):
Cellulose is present universally in the cell walls of plants. It accounts for about 20% (by weight) of the primary cell walls and about 50% of the secondary cell walls. The primary structure of cellulose is a linear array of D-glucose joined by beta (1,4) glycosyl linkage. The biosynthesis of cellulose is catalyzed by the cellulose synthase enzyme complex which is visualized as rosettes located in the plasma membrane. It is proposed that each rosette is composed of six subunits, and each rosette subunit in turn is composed of 6 cellulose synthases. Each individual cellulose synthase catalyzes the formation of one glucan chain which then associates with neighbor chains of the same rosette to form cellulose microfibrils [PMID 12514238]. In Arabidopsis, at least six cellulose synthase genes were shown to be required in cellulose synthesis. CesA1, CesA3, and CesA6 are involved in cellulose biosynthesis in the primary walls. CesA4, CesA7, and CesA8 are involved in cellulose synthesis in the secondary walls. Mutant and mutant complementation analysis indicate that these isoforms of cellulose synthase are not functionally redundant. UDP-glucose channeled from sucrose degradation is the substrate for cellulose synthesis. It was hypothesized that cellulose synthesis needs a primer. Recent work in cotton has shown that sitosterol-beta-glucose can serve as a primer. UDP-glucose can be used to form sterol cellodextrins from sitosterol-beta-glucose, presumably catalyzed by a cellulose synthase [PMID 11778054]. In addition to cellulose synthase, endo-1,4-beta-glucanase is also required in cellulose biosynthesis. It is possibly involved in trimming off defective glucans from the growing microfibrils, or cleaving off the sitosterol-beta-glucose primer from the growing glucan chains [PMID 11351091].

Reactions in order:
1. UDP-α-D-glucose + cellulose => cellulose + UDP (EC 2.4.1.12; CELLULOSE-SYNTHASE-UDP-FORMING-RXN)
   enzyme: cellulose synthase, encoded by Zosma03g23090, Zosma04g03580, Zosma04g04760, Zosma04g12750, Zosma04g12970, Zosma06g12720, Zosma01g38400, Zosma06g12780, Zosma06g12800, Zosma06g12820, Zosma04g27170

Genes (11): Zosma03g23090, Zosma04g03580, Zosma04g04760, Zosma04g12750, Zosma04g12970, Zosma06g12720, Zosma01g38400, Zosma06g12780, Zosma06g12800, Zosma06g12820, Zosma04g27170
